NAD metabolism in Clostridium polynesiense MS1
Subsystem of AGORA2 Clostridium polynesiense MS1, a genome-scale metabolic model of Clostridium polynesiense MS1, version 2.01. It holds 11 reactions and 11 genes.

- ATP + Nicotinamide adenine dinucleotide -> ADP + proton + Nicotinamide adenine dinucleotide phosphate in the cytosol. NAD Kinase (EC 2.7.1.23), encoded by TA89_RS06310.
- dTTP + Nicotinamide adenine dinucleotide -> dTDP + proton + Nicotinamide adenine dinucleotide phosphate in the cytosol. NAD kinase (dTTP) (EC 2.7.1.23), encoded by TA89_RS06310.
- Hydrogen peroxide + proton + Nicotinamide adenine dinucleotide - reduced -> 2 Water + Nicotinamide adenine dinucleotide in the cytosol. NADH peroxidase, encoded by TA89_RS10130.
- hydrogenphosphate + N-Ribosylnicotinamide <-> proton + Nicotinamide + alpha-D-Ribose 1-phosphate in the cytosol. Purine-Nucleoside Phosphorylase (EC 2.4.2.-, 2.4.2.1), encoded by TA89_RS06685 or TA89_RS06275 or TA89_RS06270 or TA89_RS08235.
- Water + Nicotinamide -> Nicotinate + Ammonium in the cytosol. nicotinamidase (EC 3.5.1.19), encoded by TA89_RS09905.
- proton + Nicotinate + 5-Phospho-alpha-D-ribose 1-diphosphate -> Nicotinate D-ribonucleotide + Diphosphate in the cytosol. NAPRTase (EC 2.4.2.11), encoded by TA89_RS07475.
- ATP + proton + Nicotinate D-ribonucleotide -> Deamino-NAD+ + Diphosphate in the cytosol. Nicotinate-Nucleotide Adenylyltransferase (EC 2.7.7.1, 2.7.7.18), encoded by TA89_RS03105.
- ATP + Deamino-NAD+ + Ammonium -> AMP + proton + Nicotinamide adenine dinucleotide + Diphosphate in the cytosol. NAD synthase (nh3) (EC 6.3.1.5, 6.3.5.1), encoded by TA89_RS06945.
- ATP + Deamino-NAD+ + L-glutamine + Water -> AMP + L-glutamate + proton + Nicotinamide adenine dinucleotide + Diphosphate in the cytosol. NAD Synthase (Glutamine-Hydrolysing) (EC 6.3.5.1), encoded by TA89_RS06945.
- 5,6-Dimethylbenzimidazole + Nicotinate D-ribonucleotide -> N1-(5-Phospho-alpha-D-ribosyl)-5,6-dimethylbenzimidazole + proton + Nicotinate in the cytosol. Nicotinate-nucleotide dimethylbenzimidazole phosphoribosyltransferase (EC 2.4.2.21), encoded by TA89_RS14160.
- proton + Nicotinate + alpha-D-Ribose 1-phosphate <-> Nicotinate D-ribonucleoside + hydrogenphosphate in the cytosol. nucleotide phosphatase (EC 2.4.2.1), encoded by TA89_RS06685 or TA89_RS08235 or TA89_RS06270 or TA89_RS06275.